Pathway: Arginine and proline metabolism - Aquirufa nivalisilvae
KEGG pathway psez00330
Organism: Aquirufa nivalisilvae (Prokaryotes > Bacteria > Bacteroidota > Aquirufa)
The steps and any description are KEGG's general ones. This genome's genes are matched to them by orthology.
Class: Metabolism > Amino acid metabolism

Proline metabolism (module M00972, complete in this genome):
1) L-Ornithine <=> L-Glutamate 5-semialdehyde. L-Ornithine + 2-Oxoglutarate <=> L-Glutamate 5-semialdehyde + L-Glutamate (R00667, EC 2.6.1.13). Catalysed by ornithine--oxo-acid transaminase: HME7025_02142.
2) L-Glutamate 5-semialdehyde <=> (S)-1-Pyrroline-5-carboxylate. L-Glutamate 5-semialdehyde <=> (S)-1-Pyrroline-5-carboxylate + H2O (R03314). Non-enzymatic.
3) (S)-1-Pyrroline-5-carboxylate <=> L-Proline. L-Proline + NAD+ <=> (S)-1-Pyrroline-5-carboxylate + NADH + H+ (R01248, EC 1.5.1.2). Catalysed by pyrroline-5-carboxylate reductase: proC (HME7025_00312). Alternatively: L-Proline + NADP+ <=> (S)-1-Pyrroline-5-carboxylate + NADPH + H+ (R01251, EC 1.5.1.2). Catalysed by pyrroline-5-carboxylate reductase: proC.
4) L-Proline => (S)-1-Pyrroline-5-carboxylate. L-Proline + Quinone <=> (S)-1-Pyrroline-5-carboxylate + Hydroquinone (R01253, EC 1.5.5.2). Catalysed by proline dehydrogenase: HME7025_00858.

Proline biosynthesis, glutamate => proline (module M00015, complete in this genome):
1) L-Glutamate => L-Glutamyl 5-phosphate. ATP + L-Glutamate <=> ADP + L-Glutamyl 5-phosphate (R00239, EC 2.7.2.11). Catalysed by glutamate 5-kinase: proB (HME7025_00837).
2) L-Glutamyl 5-phosphate => L-Glutamate 5-semialdehyde. L-Glutamate 5-semialdehyde + Orthophosphate + NADP+ <=> L-Glutamyl 5-phosphate + NADPH + H+ (R03313, EC 1.2.1.41). Catalysed by glutamate-5-semialdehyde dehydrogenase: proA (HME7025_01928).
3) L-Glutamate 5-semialdehyde <=> (S)-1-Pyrroline-5-carboxylate. L-Glutamate 5-semialdehyde <=> (S)-1-Pyrroline-5-carboxylate + H2O (R03314). Non-enzymatic.
4) (S)-1-Pyrroline-5-carboxylate <=> L-Proline. Reaction R01251 (proC), as in step 3 of module M00972.

GABA biosynthesis, eukaryotes, putrescine => GABA (module M00135, partly present):
1) Putrescine => N-Acetylputrescine. Reaction R01156. No gene is listed for this step.
2) N-Acetylputrescine => N4-Acetylaminobutanal. N-Acetylputrescine + H2O + Oxygen <=> N4-Acetylaminobutanal + Ammonia + Hydrogen peroxide (R04025, EC 1.4.3.4). Catalysed by monoamine oxidase: aofH (HME7025_00382).
3) N4-Acetylaminobutanal => 4-Acetamidobutanoate. N4-Acetylaminobutanal + NAD+ + H2O <=> 4-Acetamidobutanoate + NADH + H+ (R05050, EC 1.2.1.3). Catalysed by aldehyde dehydrogenase (NAD+): HME7025_01485.
4) 4-Acetamidobutanoate => 4-Aminobutanoate. Reaction R01987. No gene is listed for this step.

Further reactions:
  L-Arginine => Agmatine. L-Arginine <=> Agmatine + CO2 (R00566, EC 4.1.1.19). Catalysed by arginine decarboxylase: speA (HME7025_02256).
  L-Glutamate 5-semialdehyde => L-Glutamate. L-Glutamate 5-semialdehyde + NADP+ + H2O <=> L-Glutamate + NADPH + H+ (R13148, EC 1.2.1.88). Catalysed by 1-pyrroline-5-carboxylate dehydrogenase: HME7025_00300.
  Agmatine => N-Carbamoylputrescine. Agmatine + H2O <=> N-Carbamoylputrescine + Ammonia (R01416, EC 3.5.3.12). Catalysed by agmatine deiminase: aguA (HME7025_01122).
  N-Carbamoylputrescine => Putrescine. N-Carbamoylputrescine + H2O <=> Putrescine + CO2 + Ammonia (R01152, EC 3.5.1.53). Catalysed by N-carbamoylputrescine amidase: aguB (HME7025_01099).
  4-Aminobutyraldehyde => 4-Aminobutanoate. 4-Aminobutyraldehyde + NADP+ + H2O <=> 4-Aminobutanoate + NADPH + H+ (R01986, EC 1.2.1.3). Catalysed by aldehyde dehydrogenase (NAD+): HME7025_01485.
  4-Aminobutyraldehyde => 4-Aminobutanoate. 4-Aminobutyraldehyde + NAD+ + H2O <=> 4-Aminobutanoate + NADH + H+ (R02549, EC 1.2.1.3). Catalysed by aldehyde dehydrogenase (NAD+): HME7025_01485.
  Agmatine => N1-[(S)-3-amino-3-carboxypropyl]agmatine. N1-[(S)-3-amino-3-carboxypropyl]agmatine + NADP+ + H2O <=> Agmatine + L-Aspartate 4-semialdehyde + NADPH + H+ (R13291, EC 1.5.1.55). Catalysed by carboxyaminopropylagmatine dehydrogenase: lys1 (HME7025_01355).
  N1-[(S)-3-amino-3-carboxypropyl]agmatine => N1-(3-Aminopropyl)agmatine. N1-[(S)-3-amino-3-carboxypropyl]agmatine <=> N1-(3-Aminopropyl)agmatine + CO2 (R13284, EC 4.1.1.127). Catalysed by carboxyaminopropylagmatine decarboxylase: nspC (HME7025_01356).
  L-Glutamate 5-semialdehyde => L-Glutamate. L-Glutamate 5-semialdehyde + NAD+ + H2O <=> L-Glutamate + NADH + H+ (R00245, EC 1.2.1.88). Catalysed by 1-pyrroline-5-carboxylate dehydrogenase: HME7025_00300.
  (S)-1-Pyrroline-5-carboxylate => L-Glutamate. (S)-1-Pyrroline-5-carboxylate + NAD+ + 2 H2O <=> L-Glutamate + NADH + H+ (R00707, EC 1.2.1.88). Catalysed by 1-pyrroline-5-carboxylate dehydrogenase: HME7025_00300.
  L-1-Pyrroline-3-hydroxy-5-carboxylate => Hydroxyproline. Hydroxyproline + NAD+ <=> L-1-Pyrroline-3-hydroxy-5-carboxylate + NADH + H+ (R03291, EC 1.5.1.2). Catalysed by pyrroline-5-carboxylate reductase: proC.
  L-1-Pyrroline-3-hydroxy-5-carboxylate => Hydroxyproline. Hydroxyproline + NADP+ <=> L-1-Pyrroline-3-hydroxy-5-carboxylate + NADPH + H+ (R03293, EC 1.5.1.2). Catalysed by pyrroline-5-carboxylate reductase: proC.
  L-4-Hydroxyglutamate semialdehyde => L-erythro-4-Hydroxyglutamate. L-erythro-4-Hydroxyglutamate + NADH + H+ <=> L-4-Hydroxyglutamate semialdehyde + NAD+ + H2O (R05051, EC 1.2.1.88). Catalysed by 1-pyrroline-5-carboxylate dehydrogenase: HME7025_00300.
  L-erythro-4-Hydroxyglutamate => (4R)-4-Hydroxy-2-oxoglutarate. L-erythro-4-Hydroxyglutamate + 2-Oxoglutarate <=> (4R)-4-Hydroxy-2-oxoglutarate + L-Glutamate (R05052, EC 2.6.1.1). Catalysed by aspartate aminotransferase: aspB (HME7025_00474).
  L-1-Pyrroline-3-hydroxy-5-carboxylate => L-erythro-4-Hydroxyglutamate. L-1-Pyrroline-3-hydroxy-5-carboxylate + NAD+ + 2 H2O <=> L-erythro-4-Hydroxyglutamate + NADH + H+ (R04444, EC 1.2.1.88). Catalysed by 1-pyrroline-5-carboxylate dehydrogenase: HME7025_00300.
  L-1-Pyrroline-3-hydroxy-5-carboxylate => L-erythro-4-Hydroxyglutamate. L-1-Pyrroline-3-hydroxy-5-carboxylate + NADP+ + 2 H2O <=> L-erythro-4-Hydroxyglutamate + NADPH + H+ (R04445, EC 1.2.1.88). Catalysed by 1-pyrroline-5-carboxylate dehydrogenase: HME7025_00300.

Modules complete in this genome:
  Proline biosynthesis, glutamate => proline (M00015)
  Proline degradation, proline => glutamate (M00970)
  Proline metabolism (M00972)
